A KEGG organism pathway
Organism: Candidatus Nitrosomarinus catalinensis (Prokaryotes > Archaea > Nitrososphaerota > Nitrosomarinus)
Derived from the reference map by orthology, which does not show that the pathway is active here.

Genes
NMSP_1513: undecaprenyldiphospho-muramoylpentapeptide beta-N-acetylglucosaminyltransferase [K02563; EC 2.4.1.227]

Name of this pathway: Vancomycin resistance - Candidatus Nitrosomarinus catalinensis
KEGG pathway nct01502
Class: Human Diseases > Drug resistance: antimicrobial

Vancomycin (VCM) is a glycopeptide antibiotic agent that inhibits the synthesis of peptidolgycan in the production of bacterial cell walls. It is active in most Gram-positive bacteria and acts by binding to the D-Ala-D-Ala C-terminus of pentapeptide, thus blocking the addition of subunits to the peptidoglycan backbone. The resistance to VCM was first described among enterococci in the late 1980s in Europe. Subsequently, vancomycin-resistant enteococci (VRE) have been observed in many countries. The genes encoding resistance are carried on plasmids that can tranfer themselves from cell to cell and on tranponsons that can jump from plamids to the chromosome. Up to now, at least six resistance operon types are characterized, namely VanA, VanB, VanC, VanD, VanE and VanG. The VanA and VanB operons are detected on plasmids or in the chromosome, whereas the rest are found in the chromosome. In addition, Streptomyces, which is non-pathogenic, non-glycopeptide-producing actinomycete, also shows high-level resistance to VCM. In Streptomyces, novel genes (vanK and vanJ) are characterized with no counterparts found in the resistance clusters of pathogenic bacteria. The expression of vancomycin resistance pathway is induced by the VanS-VanR two component system, and D-Ala-D-Lac or D-Ala-D-Ser dipsipeptides are formed in place of D-Ala-D-Ala dipeptide. Thus, VCM cannot bind to pentadepsipeptide[D-Lac] or pentadepsipeptide[D-Ser]. The D-Ala-D-Lac variation shows high levels of resistance to VCM, especially in VanA type, wheras the D-Ala-D-Ser variation shows low levels of resistance. The modified pepidoglycan can interact with cross-linking enzymes (PBPs), thus cell wall is successfully formed.
